# Cytoskeleton organisation > actin and tubulin folding > Prefoldin co-chaperone complex > component PFD2

Organism: Petunia axillaris
Source: MapMan bin assignment (PLAZA 5.0)

Genes assigned to this bin (1):
- Peaxi162Scf00579g00001

Identifier: 20.3.2.2
Parent bin: Cytoskeleton organisation > actin and tubulin folding > Prefoldin co-chaperone complex
